GMP biosynthesis via salvage pathway in Tenebrionibacter intestinalis

Class: Purine metabolism. Proteins placed by automatic annotation (unreviewed entries).

Sub-pathway: GMP from guanine
Step 1 of 1: hypoxanthine phosphoribosyltransferase (EC 2.4.2.8); xanthine phosphoribosyltransferase (EC 2.4.2.22). Genes: gpt (JJB97_04620, A0A8K0V5M0)
  GMP + diphosphate = guanine + 5-phospho-alpha-D-ribose 1-diphosphate [RHEA:25424]
  IMP + diphosphate = hypoxanthine + 5-phospho-alpha-D-ribose 1-diphosphate [RHEA:17973]
  XMP + diphosphate = xanthine + 5-phospho-alpha-D-ribose 1-diphosphate [RHEA:10800]
